UMP biosynthesis via de novo pathway in Priestia megaterium NBRC 15308 = ATCC 14581

Class: Pyrimidine metabolism. Proteins placed by automatic annotation (unreviewed entries).

Sub-pathway: (S)-dihydroorotate from bicarbonate
Step 1 of 3: carbamoyl-phosphate synthase (glutamine-hydrolyzing) (EC 6.3.5.5); glutaminase (EC 3.5.1.2). Genes: carA (BG04_2970, A0A0B6AT97), carA (BG04_1172, A0A0B6ATS9)
  hydrogencarbonate + L-glutamine + 2 ATP + H2O = carbamoyl phosphate + L-glutamate + 2 ADP + phosphate + 2 H(+) [RHEA:18633]
  L-glutamine + H2O = L-glutamate + NH4(+) [RHEA:15889]
Step 1 of 3: carbamoyl-phosphate synthase (glutamine-hydrolyzing) (EC 6.3.5.5); carbamoyl-phosphate synthase (ammonia) (EC 6.3.4.16). Genes: carB (BG04_1171, A0A0B6AD44), carB (BG04_2971, A0A0B6AE18)
  hydrogencarbonate + L-glutamine + 2 ATP + H2O = carbamoyl phosphate + L-glutamate + 2 ADP + phosphate + 2 H(+) [RHEA:18633]
  hydrogencarbonate + NH4(+) + 2 ATP = carbamoyl phosphate + 2 ADP + phosphate + 2 H(+) [RHEA:18029]
Step 2 of 3: aspartate carbamoyltransferase (EC 2.1.3.2). Genes: pyrB (BG04_1174, A0A0B6ALQ7)
  carbamoyl phosphate + L-aspartate = N-carbamoyl-L-aspartate + phosphate + H(+) [RHEA:20013]
Step 3 of 3: dihydroorotase (EC 3.5.2.3). Genes: pyrC (BG04_1173, A0A0B6AN95)
  (S)-dihydroorotate + H2O = N-carbamoyl-L-aspartate + H(+) [RHEA:24296]

Sub-pathway: orotate from (S)-dihydroorotate (NAD(+) route)
Step 1 of 1: dihydroorotate dehydrogenase (NAD(+)) (EC 1.3.1.14). Genes: pyrD (BG04_1169, A0A0B6ARY0)
  (S)-dihydroorotate + NAD(+) = orotate + NADH + H(+) [RHEA:13513]
  (S)-dihydroorotate + A = orotate + AH2 [RHEA:18073]

Sub-pathway: UMP from orotate
Step 1 of 2: orotate phosphoribosyltransferase (EC 2.4.2.10). Genes: pyrE (BG04_1167, A0A0B6ANC3)
  orotidine 5'-phosphate + diphosphate = orotate + 5-phospho-alpha-D-ribose 1-diphosphate [RHEA:10380]
Step 2 of 2: orotidine-5'-phosphate decarboxylase (EC 4.1.1.23). Genes: pyrF (BG04_1168, A0A0B6AVC0)
  orotidine 5'-phosphate + H(+) = UMP + CO2 [RHEA:11596]

Not placed at a step:
Other members. Genes: pyrK (BG04_1170, A0A0B6AW21)
